# Biosynthesis of various plant secondary metabolites - Aristaeella lactis
KEGG pathway alac00999
Organism: Aristaeella lactis (Prokaryotes > Bacteria > Clostridia > Aristaeella)
Derived from the reference map by orthology, which does not show that the pathway is active here.
Only part of this genome's gene assignments is listed here.
Class: Metabolism > Biosynthesis of other secondary metabolites

[Reactions]
cis-beta-D-Glucosyl-2-hydroxycinnamate => cis-2-Hydroxycinnamate. cis-beta-D-Glucosyl-2-hydroxycinnamate + H2O <=> cis-2-Hydroxycinnamate + D-Glucose (R04998, EC 3.2.1.21). Catalysed by beta-glucosidase: JYE50_11805; beta-glucosidase: JYE50_11750.
